Carbon fixation in photosynthetic organisms - Streptococcus lutetiensis
KEGG pathway slu00710
Organism: Streptococcus lutetiensis (Prokaryotes > Bacteria > Bacilli > Streptococcus)
Derived from the reference map by orthology, which does not show that the pathway is active here.
Class: Metabolism > Energy metabolism

## Reductive pentose phosphate cycle (Calvin cycle) (module M00165, partly present)
(1) CO2 + D-Ribulose 1,5-bisphosphate => 3-Phospho-D-glycerate. Reaction R00024. No gene is listed for this step.
(2) 3-Phospho-D-glycerate => 3-Phospho-D-glyceroyl phosphate. ATP + 3-Phospho-D-glycerate <=> ADP + 3-Phospho-D-glyceroyl phosphate (R01512, EC 2.7.2.3). Catalysed by phosphoglycerate kinase: KE3_1823.
(3) 3-Phospho-D-glyceroyl phosphate => D-Glyceraldehyde 3-phosphate. D-Glyceraldehyde 3-phosphate + Orthophosphate + NAD+ <=> 3-Phospho-D-glyceroyl phosphate + NADH + H+ (R01061, EC 1.2.1.12). Catalysed by glyceraldehyde 3-phosphate dehydrogenase (phosphorylating): KE3_1824.
(4) D-Glyceraldehyde 3-phosphate <=> Glycerone phosphate (R01015, EC 5.3.1.1). Catalysed by triosephosphate isomerase (TIM): KE3_1460.
(5) D-Glyceraldehyde 3-phosphate + Glycerone phosphate => D-Fructose 1,6-bisphosphate. D-Fructose 1,6-bisphosphate <=> Glycerone phosphate + D-Glyceraldehyde 3-phosphate (R01068, EC 4.1.2.13). Catalysed by fructose-bisphosphate aldolase, class II: KE3_0245.
(6) D-Fructose 1,6-bisphosphate => D-Fructose 6-phosphate. Reaction R00762. No gene is listed for this step.
(7) D-Fructose 6-phosphate + D-Glyceraldehyde 3-phosphate <=> D-Erythrose 4-phosphate + D-Xylulose 5-phosphate (R01067, EC 2.2.1.1). Catalysed by transketolase: KE3_0446, KE3_0859.
(8) D-Erythrose 4-phosphate + Glycerone phosphate => Sedoheptulose 1,7-bisphosphate. Sedoheptulose 1,7-bisphosphate <=> Glycerone phosphate + D-Erythrose 4-phosphate (R01829, EC 4.1.2.13). Catalysed by fructose-bisphosphate aldolase, class II: KE3_0245.
(9) From the product of step 7: D-Erythrose 4-phosphate + D-Fructose 6-phosphate => Sedoheptulose 7-phosphate + D-Glyceraldehyde 3-phosphate. Reaction R08575. No gene is listed for this step.
(10) From the product of step 8: Sedoheptulose 1,7-bisphosphate => Sedoheptulose 7-phosphate. Reaction R01845. No gene is listed for this step.
(11) Sedoheptulose 7-phosphate + D-Glyceraldehyde 3-phosphate <=> D-Ribose 5-phosphate + D-Xylulose 5-phosphate (R01641, EC 2.2.1.1). Catalysed by transketolase: KE3_0446, KE3_0859.
(12) D-Ribose 5-phosphate <=> D-Ribulose 5-phosphate (R01056, EC 5.3.1.6). Catalysed by ribose 5-phosphate isomerase A: KE3_0766.
(13) From the product of step 11: D-Xylulose 5-phosphate => D-Ribulose 5-phosphate. D-Ribulose 5-phosphate <=> D-Xylulose 5-phosphate (R01529, EC 5.1.3.1). Catalysed by ribulose-phosphate 3-epimerase: KE3_1834.
(14) D-Ribulose 5-phosphate => D-Ribulose 1,5-bisphosphate. Reaction R01523. No gene is listed for this step.

## C4-dicarboxylic acid cycle, phosphoenolpyruvate carboxykinase type (module M00170, partly present)
(1) Phosphoenolpyruvate => Oxaloacetate. Orthophosphate + Oxaloacetate <=> H2O + Phosphoenolpyruvate + CO2 (R00345, EC 4.1.1.31). Catalysed by phosphoenolpyruvate carboxylase: KE3_1463.
(2) Oxaloacetate <=> L-Aspartate. Reaction R00355. No gene is listed for this step.
(3) L-Aspartate <=> Oxaloacetate. Reaction R00355. No gene is listed for this step.
(4) Oxaloacetate => Phosphoenolpyruvate. ATP + Oxaloacetate <=> ADP + Phosphoenolpyruvate + CO2 (R00341, EC 4.1.1.49). Catalysed by phosphoenolpyruvate carboxykinase (ATP): KE3_0660.
